A KEGG organism pathway
Organism: Methanothermus fervidus (Prokaryotes > Archaea > Methanobacteriota > Methanothermus)
Genes are placed on KEGG's reference pathway by orthology. The organism may not use every step.

## Reactions
L-Aspartate => 4-Phospho-L-aspartate. ATP + L-Aspartate <=> ADP + 4-Phospho-L-aspartate (R00480, EC 2.7.2.4). Catalysed by aspartate kinase: Mfer_0677.
Pyruvate + L-Aspartate 4-semialdehyde => (2S,4S)-4-Hydroxy-2,3,4,5-tetrahydrodipicolinate. L-Aspartate 4-semialdehyde + Pyruvate <=> (2S,4S)-4-Hydroxy-2,3,4,5-tetrahydrodipicolinate + H2O (R10147, EC 4.3.3.7). Catalysed by 4-hydroxy-tetrahydrodipicolinate synthase: Mfer_0676.
(2S,4S)-4-Hydroxy-2,3,4,5-tetrahydrodipicolinate => 2,3,4,5-Tetrahydrodipicolinate. 2,3,4,5-Tetrahydrodipicolinate + NAD+ + H2O <=> (2S,4S)-4-Hydroxy-2,3,4,5-tetrahydrodipicolinate + NADH + H+ (R04198, EC 1.17.1.8). Catalysed by 4-hydroxy-tetrahydrodipicolinate reductase: Mfer_0675.
(2S,4S)-4-Hydroxy-2,3,4,5-tetrahydrodipicolinate => 2,3,4,5-Tetrahydrodipicolinate. 2,3,4,5-Tetrahydrodipicolinate + NADP+ + H2O <=> (2S,4S)-4-Hydroxy-2,3,4,5-tetrahydrodipicolinate + NADPH + H+ (R04199, EC 1.17.1.8). Catalysed by 4-hydroxy-tetrahydrodipicolinate reductase: Mfer_0675.

## Other genes on the map
Mfer_0674: aspartate semialdehyde dehydrogenase [K00133; EC 1.2.1.11]

The pathway described above: Monobactam biosynthesis - Methanothermus fervidus
KEGG pathway mfv00261
Class: Metabolism > Biosynthesis of other secondary metabolites

Monobactams are beta-lactam antibiotics containing a monocyclic beta-lactam nucleus, which is structurally different from penicillin and cephalosporin core structures with another fused ring. This diagram shows biosynthesis of nocardicin A, a naturally occurring monobactam, via the pentapeptide formed by condensation of L-4-hydroxyphenylglycine (L-pHPG), L-arginine and L-serine. Other naturally occurring monobactams are also shown but the biosynthetic pathway is not yet fully characterized. Sulfazecin and other 3-aminomonobactamic acid derivatives are derived from serine or threonine, and tabtoxinine-beta-lactam is a phytotoxin. Aztreonam, a synthetic monobactam originally isolated as SQ 26,180 from Chromobacterium violaceum, is the first clinically used monobactam.
